A KEGG organism pathway
Organism: Parerythrobacter aurantius (Prokaryotes > Bacteria > Alphaproteobacteria > Parerythrobacter)
Genes are placed on KEGG's reference pathway by orthology. The organism may not use every step.
Only part of this genome's gene assignments is listed here.

Reactions
* beta-Alanine => Pantothenate. ATP + (R)-Pantoate + beta-Alanine <=> AMP + Diphosphate + Pantothenate (R02473, EC 6.3.2.1). Catalysed by pantoate--beta-alanine ligase: panC (WAB17_06795).

This pathway is beta-Alanine metabolism - Parerythrobacter aurantius.
KEGG pathway paui00410
Class: Metabolism > Metabolism of other amino acids
